Organism: Diplocarpon coronariae. Proteins placed by automatic annotation (unreviewed entries).

Member. Genes: B2J93_3587 (A0A218Z4G3)
  ATP + H2O = ADP + phosphate + H(+) [RHEA:13065]
Other members. Genes: MEF1 (B2J93_9572, A0A218YVX8)

Pathway: polypeptide chain elongation (protein biosynthesis) in Diplocarpon coronariae.
